TCA cycle in Algoriphagus halophilus DSM 15292
Subsystem of EMBL GEMs Algoriphagus halophilus DSM 15292, a genome-scale metabolic model of Algoriphagus halophilus DSM 15292. It holds 3 reactions and 5 genes.
The model file names no subsystems; reactions are grouped by the subsystem or pathway that their identifiers have in BiGG, VMH, KEGG or MetaCyc, so a group may be only a fragment of its pathway.

1. Pyruvate carboxylase, EC 6.4.1.1
   ATP + Bicarbonate + Pyruvate -> ADP + H+ + Oxaloacetate + Phosphate  (cytosol)
   Genes: WP_074223856.1 or WP_074226969.1

2. Pyruvate dehydrogenase (dihydrolipoamide dehydrogenase) reversible, EC 1.8.1.4
   NAD+ + Dihydrolipoamide -> H+ + NADH + Lipoamide  (cytosol)
   Genes: WP_074222865.1 or WP_074225358.1

3. Oxoglutarate dehydrogenase (lipoamide), EC 1.2.4.2
   2-Oxoglutarate + H+ + Lipoamide <-> CO2 + S Succinyldihydrolipoamide  (cytosol)
   Genes: WP_074225360.1

Genes: WP_074225360.1, WP_074223856.1, WP_074226969.1, WP_074222865.1, WP_074225358.1